Pyridoxine 5'-phosphate biosynthesis in Buttiauxella warmboldiae

Class: Cofactor biosynthesis. Proteins placed by automatic annotation (unreviewed entries).

Sub-pathway: pyridoxine 5'-phosphate from D-erythrose 4-phosphate
Step 1 of 5: erythrose-4-phosphate dehydrogenase (EC 1.2.1.72). Genes: epd (EHN07_12250, A0A3N5E5H1)
  D-erythrose 4-phosphate + NAD(+) + H2O = 4-phospho-D-erythronate + NADH + 2 H(+) [RHEA:12056]
Step 2 of 5: 4-phosphoerythronate dehydrogenase (EC 1.1.1.290). Genes: pdxB (EHN07_02985, A0A3N5DS74)
  4-phospho-D-erythronate + NAD(+) = (R)-3-hydroxy-2-oxo-4-phosphooxybutanoate + NADH + H(+) [RHEA:18829]
Step 3 of 5: phosphoserine transaminase (EC 2.6.1.52). Genes: serC (EHN07_07705, A0A3N5ED90)
  4-(phosphooxy)-L-threonine + 2-oxoglutarate = (R)-3-hydroxy-2-oxo-4-phosphooxybutanoate + L-glutamate [RHEA:16573]
  O-phospho-L-serine + 2-oxoglutarate = 3-phosphooxypyruvate + L-glutamate [RHEA:14329]
Step 4 of 5: 4-hydroxythreonine-4-phosphate dehydrogenase (EC 1.1.1.262). Genes: pdxA (EHN07_12440, A0A3N5DKP5)
  4-(phosphooxy)-L-threonine + NAD(+) = 3-amino-2-oxopropyl phosphate + CO2 + NADH [RHEA:32275]
Step 5 of 5: pyridoxine 5'-phosphate synthase (EC 2.6.99.2). Genes: pdxJ (EHN07_12550, A0A3N5DC89)
  3-amino-2-oxopropyl phosphate + 1-deoxy-D-xylulose 5-phosphate = pyridoxine 5'-phosphate + phosphate + 2 H2O + H(+) [RHEA:15265]
